Toluene degradation - Dyella terrae
KEGG pathway dta00623
Organism: Dyella terrae (Prokaryotes > Bacteria > other Gammaproteobacteria > Dyella)
Derived from the reference map by orthology, which does not show that the pathway is active here.
Class: Metabolism > Xenobiotics biodegradation and metabolism

Reactions
* 3-Chloro-2-methyldienelactone => 3-Chloro-2-methylmaleylacetate. 3-Chloro-2-methyldienelactone + H2O <=> 3-Chloro-2-methylmaleylacetate (R09220, EC 3.1.1.45). Catalysed by carboxymethylenebutenolidase: DYST_01228.
* 2-Chloro-5-methyl-cis-dienelactone => 2-Chloro-5-methylmaleylacetate. 2-Chloro-5-methyl-cis-dienelactone + H2O <=> 2-Chloro-5-methylmaleylacetate (R09222, EC 3.1.1.45). Catalysed by carboxymethylenebutenolidase: DYST_01228.
